Ubiquinone biosynthesis in Salmonella enterica sub enterica serovar Typhimurium LT2

Genome GCF_000006945.2 (Gammaproteobacteria); 7 of 9 orthologous groups present.

- UbiC, Chorismate lyase (COG3161; EC 4.1.3.40): STM4233 (NP_463098.1, 165 aa)
  chorismate = 4-hydroxybenzoate + pyruvate
- UbiA, 4-hydroxybenzoate polyprenyltransferase (COG0382; EC 2.5.1.39): STM4234 (NP_463099.1, 290 aa)
  an all-trans-polyprenyl diphosphate + 4-hydroxybenzoate = a 4-hydroxy-3-(all-trans-polyprenyl)benzoate + diphosphate
- UbiD, 3-polyprenyl-4-hydroxybenzoate decarboxylase catalytic subunit (COG0043; EC 4.1.1.98): STM2922 (NP_461843.1, 475 aa), STM3978 (NP_462863.1, 492 aa)
  a 4-hydroxy-3-(all-trans-polyprenyl)benzoate + H(+) = a 2-(all-trans-polyprenyl)phenol + CO2
- UbiX, 3-polyprenyl-4-hydroxybenzoate decarboxylase partner subunit (COG0163; EC 2.5.1.129): STM2356 (NP_461298.1, 189 aa), STM2921 (NP_461842.1, 197 aa)
  dimethylallyl phosphate + FMNH2 = prenylated FMNH2 + phosphate
- UbiH, 2-polyprenyl-6-methoxyphenol hydroxylase (COG0654; EC 1.14.13.240): STM0671 (NP_459663.1, 391 aa), STM1546 (NP_460506.1, 502 aa), STM2175 (NP_461120.1, 397 aa), STM3056 (NP_461972.1, 400 aa), STM3057 (NP_461973.2, 392 aa)
  a 2-(all-trans-polyprenyl)phenol + NADPH + O2 + H(+) = a 3-(all-trans-polyprenyl)benzene-1,2-diol + NADP(+) + H2O
- AarF, Probable protein kinase of UbiI (COG0661): STM3972 (NP_462857.1, 546 aa)
- UbiG, 2-polyprenyl-6-hydroxyphenol methylase (COG2227; EC 2.1.1.222): STM2276 (NP_461218.1, 242 aa), STM4500 (NP_463359.1, 543 aa)
  a 3-(all-trans-polyprenyl)benzene-1,2-diol + S-adenosyl-L-methionine = a 2-methoxy-6-(all-trans-polyprenyl)phenol + S-adenosyl-L-homocysteine + H(+)
Not found in this genome: COQ7 (COG2941), COQ4 (COG5031)
